EMBL GEMs Zhongshania aliphaticivorans SM2: TCA cycle
Organism: Zhongshania aliphaticivorans SM2
3 reactions and 4 genes.
The model file names no subsystems; reactions are grouped by the subsystem or pathway that their identifiers have in BiGG, VMH, KEGG or MetaCyc, so a group may be only a fragment of its pathway.

1. Pyruvate carboxylase, EC 6.4.1.1
   ATP + Bicarbonate + Pyruvate -> ADP + H+ + Oxaloacetate + Phosphate  (cytosol)
   Genes: AZF00_RS11695 [WP_008249171_1] or AZF00_RS01750 [WP_062382802_1]

2. Pyruvate dehydrogenase (dihydrolipoamide dehydrogenase) reversible, EC 1.8.1.4
   NAD+ + Dihydrolipoamide -> H+ + NADH + Lipoamide  (cytosol)
   Genes: lpdA [WP_008249942_1]

3. Oxoglutarate dehydrogenase (lipoamide), EC 1.2.4.2
   2-Oxoglutarate + H+ + Lipoamide <-> CO2 + S Succinyldihydrolipoamide  (cytosol)
   Genes: WP_040803552.1